Organism: Olea europaea
Source: MapMan bin assignment (PLAZA 5.0)

Protein factor (2):
Oeu009485.1, Oeu039037.3

Protein factor (1):
Oeu023136.1

Protein factor (1):
Oeu001743.1

Protein factor (4):
Oeu013159.1, Oeu006090.1, Oeu030553.1, Oeu001837.1

MapMan bin: RNA processing > pre-mRNA splicing > U2-type-intron-specific major spliceosome > U4/U6 small nuclear ribonucleoprotein particle (snRNP)
Identifier: 16.2.1.3
Parent bin: RNA processing > pre-mRNA splicing > U2-type-intron-specific major spliceosome
Child terms with annotated genes: RNA processing > pre-mRNA splicing > U2-type-intron-specific major spliceosome > U4/U6 small nuclear ribonucleoprotein particle (snRNP) > protein factor (PRPF3) (2); RNA processing > pre-mRNA splicing > U2-type-intron-specific major spliceosome > U4/U6 small nuclear ribonucleoprotein particle (snRNP) > protein factor (PRPF4) (1); RNA processing > pre-mRNA splicing > U2-type-intron-specific major spliceosome > U4/U6 small nuclear ribonucleoprotein particle (snRNP) > protein factor (PRPF31) (1); RNA processing > pre-mRNA splicing > U2-type-intron-specific major spliceosome > U4/U6 small nuclear ribonucleoprotein particle (snRNP) > protein factor (NHP2L1/SNU13) (4)
